Organism: Mus musculus
Source: Rat Genome Database disease ontology annotations
Evidence codes: ISO sequence orthology

Genes annotated directly (3):
- Tnf (tumor necrosis factor): ISO PMID:23378732
- Il10 (interleukin 10): ISO PMID:21850175
- Ccr2 (C-C motif chemokine receptor 2): susceptibility, ISO PMID:17417600

Disease: intermediate uveitis
Inflammation of the pars plana, ciliary body, and adjacent structures.
Identifier: DOID:12732
Synonyms: chronic cyclitis; peripheral uveoretinitis
Parent terms: is a uveitis
